Organism: Fulvivirga imtechensis AK7. Proteins placed by automatic annotation (unreviewed entries).

Sub-pathway: FMN from riboflavin (ATP route)
Step 1 of 1: riboflavin kinase (EC 2.7.1.26); FAD synthase (EC 2.7.7.2). Genes: C900_01189 (L8JIG7)
  riboflavin + ATP = FMN + ADP + H(+) [RHEA:14357]
  FMN + ATP + H(+) = FAD + diphosphate [RHEA:17237]

Pathway: FMN biosynthesis (cofactor biosynthesis) in Fulvivirga imtechensis AK7.
